Lipoate biosynthesis in Halopenitus persicus CBA1233

Genome GCF_002355635.1 (Euryarchaeota); 2 of 3 orthologous groups present.

- LipA, Lipoate synthase (COG0320; EC 2.8.1.8): CPZ00_RS06390 (WP_096390139.1, 312 aa)
  [[Fe-S] cluster scaffold protein carrying a second [4Fe-4S](2+) cluster] + N(6)-octanoyl-L-lysyl-[protein] + 2 oxidized [2Fe-2S]-[ferredoxin] + 2 S-adenosyl-L-methionine + 4 H(+) = [[Fe-S] cluster scaffold protein] + N(6)-[(R)-dihydrolipoyl]-L-lysyl-[protein] + 4 Fe(3+) + 2 hydrogen sulfide + 2 5'-deoxyadenosine + 2 L-methionine + 2 reduced [2Fe-2S]-[ferredoxin]
- LplA, Lipoate-protein ligase A (COG0095; EC 6.3.1.20): CPZ00_RS07695 (WP_096390365.1, 229 aa), CPZ00_RS09185 (WP_096391660.1, 272 aa)
  L-lysyl-[lipoyl-carrier protein] + (R)-lipoate + ATP = N(6)-[(R)-lipoyl]-L-lysyl-[lipoyl-carrier protein] + AMP + diphosphate + H(+)
Not found in this genome: LipB (COG0321)
